A KEGG organism pathway
Organism: Rhodococcoides fascians D188 (Prokaryotes > Bacteria > Actinomycetota > Rhodococcoides)
Projected from a reference pathway through KEGG orthologs, so not all of it need apply to this organism.

Reaction sequence 1
Step 1: D-Glucose 1-phosphate => dTDP-glucose. dTTP + D-Glucose 1-phosphate <=> Diphosphate + dTDP-glucose (R02328, EC 2.7.7.24). Catalysed by glucose-1-phosphate thymidylyltransferase: rmlA_1 (A3L23_01245), rmlA_2 (A3L23_02045).
Step 2: dTDP-glucose => dTDP-4-oxo-6-deoxy-D-glucose. dTDP-glucose <=> dTDP-4-oxo-6-deoxy-D-glucose + H2O (R06513, EC 4.2.1.46). Catalysed by dTDP-glucose 4,6-dehydratase: rmlB (A3L23_02049).
Step 3: dTDP-4-oxo-6-deoxy-D-glucose <=> dTDP-4-dehydro-beta-L-rhamnose (R06514, EC 5.1.3.13). Catalysed by dTDP-4-dehydrorhamnose 3,5-epimerase: rmlC_1 (A3L23_01244), rmlC_2 (A3L23_02044).
Step 4: dTDP-4-dehydro-beta-L-rhamnose => dTDP-L-rhamnose. dTDP-L-rhamnose + NADP+ <=> dTDP-4-dehydro-beta-L-rhamnose + NADPH + H+ (R02777, EC 1.1.1.133). Catalysed by dTDP-4-dehydrorhamnose reductase: rmlD (A3L23_00052).

Further reactions
  dTDP-6-deoxy-beta-L-talose <=> dTDP-L-rhamnose (R10279, EC 5.1.3.25). Catalysed by dTDP-L-rhamnose 4-epimerase: wbiB_2 (A3L23_01365).

Compounds on the reference map, across all species
D-Glucose 1-phosphate; dTDP-4-dehydro-beta-L-rhamnose; dTDP-glucose; dTDP-6-deoxy-beta-L-talose; dTDP-L-rhamnose; dTDP-4-amino-4,6-dideoxy-D-glucose; dTDP-D-glucuronate; dTDP-3,4-dioxo-2,6-dideoxy-D-glucose; dTDP-D-fucose; dTDP-4-dimethylamino-4,6-dideoxy-5-C-methyl-D-allose; dTDP-4-oxo-5-C-methyl-L-rhamnose; dTDP-4-amino-4,6-dideoxy-5-C-methyl-D-allose; dTDP-4-oxo-6-deoxy-D-glucose; dTDP-3-oxo-6-deoxy-D-glucose; dTDP-3-oxo-4,6-dideoxy-D-glucose; dTDP-3-amino-3,4,6-trideoxy-D-glucose; dTDP-D-desosamine; dTDP-6-deoxy-D-allose; dTDP-3-methyl-4-oxo-2,6-dideoxy-L-allose; dTDP-L-mycarose; Maltol; dTDP-L-megosamine; dTDP-L-olivose; dTDP-L-oleandrose; dTDP-4-oxo-2,6-dideoxy-D-glucose; dTDP-3-amino-3,6-dideoxy-D-glucose; dTDP-4-oxo-6-deoxy-D-allose; dTDP-4-oxo-2,6-dideoxy-L-mannose; dTDP-4-oxo-2,6-dideoxy-D-allose; dTDP-D-mycaminose; dTDP-3-amino-2,3,6-trideoxy-4-keto-D-glucose; dTDP-5-dimethyl-L-lyxose; dTDP-3-oxo-2,6-dideoxy-D-glucose; dTDP-2,6-dideoxy-D-kanosamine; dTDP-D-angolosamine; dTDP-4-oxo-2,3,6-trideoxy-D-glucose; dTDP-4-amino-2,3,4,6-tetradeoxy-D-glucose; dTDP-D-forosamine; dTDP-3-methyl-4-oxo-2,6-dideoxy-D-glucose; dTDP-3-amino-3,6-dideoxy-alpha-D-galactopyranose; dTDP-3-dimethylamino-3,6-dideoxy-alpha-D-galactopyranose; dTDP-3-dehydro-6-deoxy-alpha-D-galactopyranose; dTDP-3-acetamido-3,6-dideoxy-alpha-D-galactopyranose; dTDP-alpha-D-fucofuranose; dTDP-3-O-methyl-4-oxo-2,6-dideoxy-L-mannose; dTDP-3-N,N-dimethylamino-2,3,6-trideoxy-4-keto-D-glucose; dTDP-3-N,N-dimethylamino-4-oxo-2,3,6-trideoxy-L-allose; dTDP-4-hydroxyamino-4,6-dideoxy-alpha-D-glucose; dTDP-4-deoxy-4-thio-alpha-D-digitoxose; dTDP-3-O-methyl-beta-L-rhamnose; dTDP-4-oxo-alpha-D-xylose; dTDP-4-oxo-2-deoxy-alpha-D-pentos-2-ene; dTDP-4-oxo-2-deoxy-beta-L-xylose; dTDP-4-amino-2,4-dideoxy-beta-L-xylose; dTDP-4-methylamino-2,4-dideoxy-beta-L-xylose; dTDP-4-ethylamino-3-O-methyl-2,4-dideoxy-L-threo-pentopyranose; dTDP-3-methyl-4-oxo-alpha-D-ribopyranose; dTDP-madurosamine

This pathway is Polyketide sugar unit biosynthesis - Rhodococcoides fascians D188.
KEGG pathway rfa00523
Class: Metabolism > Metabolism of terpenoids and polyketides

Modules complete in this genome
  dTDP-L-Rha biosynthesis, Glc-1P => dTDP-L-Rha (M00793)

Related pathways
  Novobiocin biosynthesis; Amino sugar and nucleotide sugar metabolism; Streptomycin biosynthesis
